Organism: Segatella copri DSM 18205. Proteins placed by automatic annotation (unreviewed entries).

Sub-pathway: IMP from hypoxanthine
Step 1 of 1: hypoxanthine phosphoribosyltransferase (EC 2.4.2.8). Genes: hpt (PREVCOP_06110, D1PFV1)
  IMP + diphosphate = hypoxanthine + 5-phospho-alpha-D-ribose 1-diphosphate [RHEA:17973]
  GMP + diphosphate = guanine + 5-phospho-alpha-D-ribose 1-diphosphate [RHEA:25424]

Pathway: IMP biosynthesis via salvage pathway (purine metabolism) in Segatella copri DSM 18205.
